L-threonine biosynthesis in Pollutimonas thiosulfatoxidans

Class: Amino-acid biosynthesis. Proteins placed by automatic annotation (unreviewed entries).

Sub-pathway: L-threonine from L-aspartate
Step 1 of 5: aspartate kinase (EC 2.7.2.4). Genes: CKA81_08540 (A0A410GC73)
  L-aspartate + ATP = 4-phospho-L-aspartate + ADP [RHEA:23776]
Step 2 of 5: aspartate-semialdehyde dehydrogenase (EC 1.2.1.11). Genes: asd (CKA81_05075, A0A410GAE3)
  L-aspartate 4-semialdehyde + phosphate + NADP(+) = 4-phospho-L-aspartate + NADPH + H(+) [RHEA:24284]
Step 4 of 5: homoserine kinase (EC 2.7.1.39). Genes: thrB (CKA81_05020, A0A410GAH5)
  L-homoserine + ATP = O-phospho-L-homoserine + ADP + H(+) [RHEA:13985]

Not placed at a step:
Other members. Genes: CKA81_07865 (A0A410GBV5)
